EMBL GEMs Clostridium hungatei DSM 14427: Glucan Metabolism
Organism: Clostridium hungatei DSM 14427
5 reactions and 4 genes.
The model file names no subsystems; reactions are grouped by the subsystem or pathway that their identifiers have in BiGG, VMH, KEGG or MetaCyc, so a group may be only a fragment of its pathway.

1. Glucan hydrolysis by beta-1,4- and beta-1,3 glucosidase (GLS)
   3 H2O + Beta-1,3/1,4-glucan (Barley, n=4, Glc beta1->3,4 Glc) -> 4 D-Glucose  (cytosol)
   Genes: WP_080062877.1 or WP_080062920.1 or WP_080066246.1

2. Glucan hydrolysis by beta-1,4- and beta-1,3 glucosidase (GLS2)
   5 H2O + Beta-1,3/1,4-glucan (Barley, n=6, Glc beta1->3,4 Glc) -> 6 D-Glucose  (cytosol)
   Genes: WP_080062877.1 or WP_080062920.1 or WP_080066246.1

3. Glucan hydrolysis by beta-1,4- and beta-1,3 glucosidase (GLS2e)
   249 H2O + Beta-1,3/1,4-glucan (Barley, n=1500, Glc beta1->3,4 Glc) -> 250 Beta-1,3/1,4-glucan (Barley, n=6, Glc beta1->3,4 Glc)  (extracellular space)
   Genes: WP_080066202.1

4. Glucan hydrolysis by beta-1,4- and beta-1,3 glucosidase (GLS3e)
   309 H2O + Beta-1,3/1,4-glucan (Barley, n=1500, Glc beta1->3,4 Glc) -> 180 Beta-1,3/1,4-glucan (Barley, n=4, Glc beta1->3,4 Glc) + 130 Beta-1,3/1,4-glucan (Barley, n=6, Glc beta1->3,4 Glc)  (extracellular space)
   Genes: WP_080066202.1

5. Glucan hydrolysis by beta-1,4- and beta-1,3 glucosidase (GLSe)
   374 H2O + Beta-1,3/1,4-glucan (Barley, n=1500, Glc beta1->3,4 Glc) -> 375 Beta-1,3/1,4-glucan (Barley, n=4, Glc beta1->3,4 Glc)  (extracellular space)
   Genes: WP_080066202.1